Organism: Campylorhamphus procurvoides. Proteins placed by automatic annotation (unreviewed entries).

Sub-pathway: myo-inositol from D-glucose 6-phosphate
Step 1 of 2: inositol-3-phosphate synthase (EC 5.5.1.4). Genes: Isyna1a (CAMPRO_R15130, A0A851MCA6)
  D-glucose 6-phosphate = 1D-myo-inositol 3-phosphate [RHEA:10716]
Step 2 of 2: inositol-phosphate phosphatase (EC 3.1.3.25). Genes: Impa2 (CAMPRO_R09343, A0A851N8P5)
  a myo-inositol phosphate + H2O = myo-inositol + phosphate [RHEA:24056]

Not placed at a step:
Other members. Genes: Impa1 (CAMPRO_R05043, A0A851M3A1)

Pathway: myo-inositol biosynthesis (polyol metabolism) in Campylorhamphus procurvoides.
